Putative Transporters in Cryptosporangium aurantiacum DSM 46144
Subsystem of EMBL GEMs Cryptosporangium aurantiacum DSM 46144, a genome-scale metabolic model of Cryptosporangium aurantiacum DSM 46144. It holds 5 reactions and 2 genes.
The model file names no subsystems; reactions are grouped by the subsystem or pathway that their identifiers have in BiGG, VMH, KEGG or MetaCyc, so a group may be only a fragment of its pathway.

1. D-galactarte transport via proton symport, reversible (GALCTt2r)
   D-Galactarate [extracellular space] + H+ [extracellular space] ⇌ D-Galactarate [cytosol] + H+ [cytosol]

2. D-glucarate transport via proton symport, reversible (GLCRt2r)
   D-Glucarate [extracellular space] + H+ [extracellular space] ⇌ D-Glucarate [cytosol] + H+ [cytosol]

3. 4-aminobutyrate/glutamate antiport (GLUABUTt7)
   4-Aminobutanoate [cytosol] + L-Glutamate [extracellular space] ⇌ L-Glutamate [cytosol] + 4-Aminobutanoate [extracellular space]
   Genes: WP_073261803.1

4. 3-hydroxycinnamic acid transport via proton symport, reversible (HCINNMt2r)
   3-hydroxycinnamic acid [extracellular space] + H+ [extracellular space] ⇌ 3-hydroxycinnamic acid [cytosol] + H+ [cytosol]
   Genes: WP_084742050.1

5. 3-(3-hydroxyphenyl)propionate transport via proton symport, reversible (HPPPNt2r)
   3-(3-hydroxy-phenyl)propionate [extracellular space] + H+ [extracellular space] ⇌ 3-(3-hydroxy-phenyl)propionate [cytosol] + H+ [cytosol]
   Genes: WP_084742050.1